# Cell cycle organisation > DNA replication > preinitiation > DNA topoisomerase (TOP1)

Organism: Salvia bowleyana
Source: MapMan bin assignment (PLAZA 5.0)

Genes assigned to this bin (1):
- SalBow6G3031

Identifier: 13.2.1.5
Parent bin: Cell cycle organisation > DNA replication > preinitiation
